Organism: Vitis vinifera
Source: GrapeCyc enzyme list, placed on PMN pathways by enzyme name (computationally predicted pathway/genome database)

Reactions in order:
1. an electron-transfer quinone + L-proline [in] => an electron-transfer quinol + H+ [in] + (S)-1-pyrroline-5-carboxylate [in] (EC 1.5.5.2; location: inner membrane (sensu Gram-negative Bacteria))
   enzyme: proline dehydrogenase, encoded by Vitvi14g01283
2. H+ + H2O + (S)-1-pyrroline-5-carboxylate <=> L-glutamate 5-semialdehyde (spontaneous)
3. L-glutamate 5-semialdehyde + H2O + NAD+ => L-glutamate + NADH + 2 H+ (EC 1.2.1.88)
   no enzyme is linked to this step in the database

Genes (1): Vitvi14g01283

This is the pathway L-proline degradation

Identifier: PROUT-PWY
Synonyms: L-proline utilization
Pathway class: L-proline Degradation
Evidence in the reference record: experimental

Summary (from the reference record of this pathway):
Like in other organisms, proline degradation in plants is catalyzed by sequential actions of two enzymes, proline dehydrogenase 1 and 1-pyrroline-5-carboxylate dehydrogenase. The cofactor of the former is unknown, whereas 1-pyrroline-5-carboxylate dehydrogenase uses both NAD+ and NADP+ as a cofactor, with a preference for NAD+. Both enzymes are localized in the mitochondria [PMID 12223682].
